176090.4 (emmamglass/ProbioticsAndWomensHealth): Histidine metabolism
Organism: Streptococcus sinensis
15 reactions and 17 genes.
The model file names no subsystems; reactions are grouped by the subsystem or pathway that their identifiers have in BiGG, VMH, KEGG or MetaCyc, so a group may be only a fragment of its pathway.
The model names genes by KEGG entries, such as ssa:SSA_1447. These are probably homologs, not this organism's own genes.

1. Phosphoribosyladenosine Triphosphate:Pyrophosphate Phosphoribosyltransferase, EC 2.4.2.17
   ATP + PRPP -> Phosphoribosyl-ATP + PPi + H+  (cytosol)
   Genes: ssa:SSA_1447 or sgo:SGO_1410

2. Phosphoribosyl-Atp Pyrophosphatase, EC 3.6.1.31
   H2O + Phosphoribosyl-ATP -> PPi + 2 H+ + Phosphoribosyl-AMP  (cytosol)
   Genes: ssa:SSA_1440

3. 1-(5-phospho-D-ribosyl)-AMP 1,6-hydrolase, EC 3.5.4.19
   Phosphoribosyl-AMP + H2O <-> phosphoribosylformiminoaicar-phosphate  (cytosol)
   Genes: ssa:SSA_1441

4. 1-(5-Phosphoribosyl)-5-[(5-Phosphoribosylamino)Methylideneamino]Imidazole-4-Carboxamide Ketol-Isomerase, EC 5.3.1.16
   phosphoribosylformiminoaicar-phosphate <-> phosphoribulosylformimino-AICAR-phosphate  (cytosol)
   Genes: ssa:SSA_1443

5. GLUTAMIDOTRANS-RXN, EC 2.4.2.-, 4.1.3.-, 4.3.2.10
   phosphoribulosylformimino-AICAR-phosphate + L-Glutamine -> D-erythro-imidazol-glycerol-phosphate + L-Glutamate + H+ + AICAR  (cytosol)
   Genes: ssa:SSA_1444 or ssa:SSA_1442

6. 5-Formiminotetrahydrofolate:L-glutamate N-formiminotransferase, EC 2.1.2.5
   5-Formiminotetrahydrofolate + L-Glutamate <-> N-Formimino-L-glutamate + Tetrahydrofolate  (cytosol)
   Genes: acf:AciM339_1462 or sgo:SGO_1806

7. 5-Amino-2-oxopentanoate:2-oxoglutarate aminotransferase, EC 2.6.1.9
   imidazole acetol-phosphate + L-Glutamate <-> L-histidinol-phosphate + 2-Oxoglutarate  (cytosol)
   Genes: ssa:SSA_1449

8. HISTIDPHOS-RXN, EC 3.1.3.15
   H2O + L-histidinol-phosphate -> Phosphate + L-Histidinol  (cytosol)
   Genes: ssa:SSA_1439

9. Histidinol dehydrogenase, EC 1.1.1.23
   L-Histidinol + NAD <-> NADH + H+ + L-Histidinal  (cytosol)
   Genes: ssa:SSA_1446

10. Histidinal dehydrogenase, EC 1.1.1.23
   L-Histidinal + H2O + NAD <-> NADH + 2 H+ + L-Histidine  (cytosol)
   Genes: ssa:SSA_1446

11. L-Histidine Ammonia-Lyase (Urocanate-Forming), EC 4.3.1.3
   L-Histidine -> Urocanate + NH3  (cytosol)
   Genes: soi:I872_01160

12. 4,5-Dihydro-4-oxo-5-imidazolepropanoate hydro-lyase, EC 4.2.1.49
   4-Imidazolone-5-propanoate <-> H2O + Urocanate  (cytosol)
   Genes: ssa:SSA_0435

13. N-Formimino-L-glutamate formiminohydrolase, EC 3.5.3.8
   Formamide + L-Glutamate -> N-Formimino-L-glutamate + H2O  (cytosol)
   Genes: soi:I872_01155

14. D-erythro-1-(Imidazol-4-yl)glycerol 3-phosphate hydro-lyase, EC 4.2.1.19
   D-erythro-imidazol-glycerol-phosphate -> H2O + imidazole acetol-phosphate  (cytosol)
   Genes: ssa:SSA_1445

15. 4-imidazolone-5-propanoate amidohydrolase, EC 3.5.2.7
   H2O + 4-Imidazolone-5-propanoate -> N-Formimino-L-glutamate  (cytosol)
   Genes: sgo:SGO_1804